Peptidoglycan biosynthesis in unclassified Oscillibacter (metagenomic species pangenome msp_0505)
Subsystem of Gut microbiome atlas model msp_0505, a genome-scale metabolic model of unclassified Oscillibacter (metagenomic species pangenome msp_0505). It holds 8 reactions.
The model file names no subsystems; reactions are grouped by the subsystem or pathway that their identifiers have in BiGG, VMH, KEGG or MetaCyc, so a group may be only a fragment of its pathway.

1. UDP-N-acetylmuramoyl-L-alanyl-D-glutamyl-L-lysine:alanyl-D-alanine, EC 6.3.2.10
   ATP + Ala-Ala + UDP-N-acetylmuramoyl-L-alanyl-D-glutamyl-L-lysine → ADP + Phosphate + H+ + UDP-N-acetylmuramoyl-L-alanyl-D-glutamyl-L-lysyl-D-alanyl-D-alanine  (cytosol)

2. UDP-N-acetylmuramoyl-L-alanyl-D-glutamyl-L-lysine:alanyl-D-alanine, EC 6.3.2.10
   ATP + Ala-Ala + UDP-N-acetylmuramoyl-L-alanyl-gamma-D-glutamyl-L-lysine → ADP + Phosphate + H+ + UDPMurAc(oyl-L-Ala-D-gamma-Glu-L-Lys-D-Ala-D-Ala)  (cytosol)

3. UDPMurAc(oyl-L-Ala-D-gamma-Glu-L-Lys-D-Ala-D-Ala):undecaprenyl-, EC 2.7.8.13
   Undecaprenylphosphate + UDPMurAc(oyl-L-Ala-D-gamma-Glu-L-Lys-D-Ala-D-Ala) ⇌ UMP + MurAc(oyl-L-Ala-D-gamma-Glu-L-Lys-D-Ala-D-Ala)-diphospho- undecaprenol  (cytosol)

4. UDPMurAc(oyl-L-Ala-D-gamma-Glu-L-Lys-D-Ala-D-Ala):undecaprenyl-, EC 2.7.8.13
   Undecaprenylphosphate + UDP-N-acetylmuramoyl-L-alanyl-D-glutamyl-6-carboxy-L-lysyl-D-alanyl- D-alanine ⇌ UMP + Undecaprenyl-diphospho-N-acetylmuramoyl-L-alanyl-D-glutamyl-meso-2-6-diaminopimeloyl-D-alanyl-D-alanine  (cytosol)

5. UDP-N-acetylglucosamine-N-acetylmuramyl-(pentapeptide)pyrophosphoryl-undecaprenol N-acetylglucosamine transferase, EC 2.4.1.227
   UDP-N-acetylglucosamine + Undecaprenyl-diphospho-N-acetylmuramoyl-L-alanyl-D-glutamyl-meso-2-6-diaminopimeloyl-D-alanyl-D-alanine ⇌ UDP + Undecaprenyl-diphospho-N-acetylmuramoyl--N-acetylglucosamine-L-ala-D-glu-meso-2-6-diaminopimeloyl-D-ala-D-ala  (cytosol)

6. UDP-N-acetylglucosamine-N-acetylmuramyl-(pentapeptide)pyrophosphoryl-undecaprenol N-acetylglucosamine transferase, EC 2.4.1.227
   UDP-N-acetylglucosamine + MurAc(oyl-L-Ala-D-gamma-Glu-L-Lys-D-Ala-D-Ala)-diphospho- undecaprenol ⇌ UDP + Undecaprenyl-diphospho-N-acetylmuramoyl-(N-acetylglucosamine)-L-alanyl-gamma-D-glutamyl-L-lysyl-D-alanyl-D-alanine  (cytosol)

7. Undecaprenyl-diphospho-N-acetylmuramoyl-(N-acetylglucosamine)-, EC 6.3.1.2
   ATP + NH3 + Undecaprenyl-diphospho-N-acetylmuramoyl-(N-acetylglucosamine)-L-alanyl-gamma-D-glutamyl-L-lysyl-D-alanyl-D-alanine → ADP + Phosphate + H+ + Undecaprenyl-diphospho-N-acetylmuramoyl-(N-acetylglucosamine)-L-alanyl-D-isoglutaminyl-L-lysyl-D-alanyl-D-alanine  (cytosol)

8. Undecaprenyl-diphosphate phosphohydrolase, EC 3.6.1.27
   H2O + Bactoprenyl diphosphate → Phosphate + H+ + Undecaprenylphosphate  (cytosol)